Organism: Anthoceros agrestis
Source: MapMan bin assignment (PLAZA 5.0)

DOM34-HBS1 aberrant detection complex (3):
AagrBONN_evm.TU.Sc2ySwM_228.5685 AagrBONN_evm.TU.Sc2ySwM_344.2897 AagrBONN_evm.TU.Sc2ySwM_369.168

Ribosome-associated (RQC) complex (3):
AagrBONN_evm.TU.Sc2ySwM_344.977, AagrBONN_evm.TU.Sc2ySwM_344.918, AagrBONN_evm.TU.Sc2ySwM_344.4360

Peptidyl-tRNA hydrolase (1):
AagrBONN_evm.TU.Sc2ySwM_117.565

MapMan bin: Protein biosynthesis > mRNA quality control > NGD No-Go Decay
Identifier: 17.3.3
Parent bin: Protein biosynthesis > mRNA quality control
Child terms with annotated genes: Protein biosynthesis > mRNA quality control > NGD No-Go Decay > DOM34-HBS1 aberrant mRNA detection complex (3); Protein biosynthesis > mRNA quality control > NGD No-Go Decay > Ribosome-associated Quality Control (RQC) complex (3); Protein biosynthesis > mRNA quality control > NGD No-Go Decay > peptidyl-tRNA hydrolase (VMS1) (1)
